Carbon fixation in photosynthetic organisms - Roseivirga spongicola
KEGG pathway rsr00710
Organism: Roseivirga spongicola (Prokaryotes > Bacteria > Bacteroidota > Roseivirga)
The steps and any description are KEGG's general ones. This genome's genes are matched to them by orthology.
Class: Metabolism > Energy metabolism

## Reductive pentose phosphate cycle (Calvin cycle) (module M00165, partly present)
Step 1: CO2 + D-Ribulose 1,5-bisphosphate => 3-Phospho-D-glycerate. Reaction R00024. No gene is listed for this step.
Step 2: 3-Phospho-D-glycerate => 3-Phospho-D-glyceroyl phosphate. ATP + 3-Phospho-D-glycerate <=> ADP + 3-Phospho-D-glyceroyl phosphate (R01512, EC 2.7.2.3). Catalysed by phosphoglycerate kinase: T7867_09585.
Step 3: 3-Phospho-D-glyceroyl phosphate => D-Glyceraldehyde 3-phosphate. D-Glyceraldehyde 3-phosphate + Orthophosphate + NAD+ <=> 3-Phospho-D-glyceroyl phosphate + NADH + H+ (R01061, EC 1.2.1.12). Catalysed by glyceraldehyde 3-phosphate dehydrogenase (phosphorylating): gap (T7867_00570).
Step 4: D-Glyceraldehyde 3-phosphate <=> Glycerone phosphate (R01015, EC 5.3.1.1). Catalysed by triosephosphate isomerase (TIM): tpiA (T7867_05790).
Step 5: D-Glyceraldehyde 3-phosphate + Glycerone phosphate => D-Fructose 1,6-bisphosphate. D-Fructose 1,6-bisphosphate <=> Glycerone phosphate + D-Glyceraldehyde 3-phosphate (R01068, EC 4.1.2.13). Catalysed by fructose-bisphosphate aldolase, class II: fbaA (T7867_02875).
Step 6: D-Fructose 1,6-bisphosphate => D-Fructose 6-phosphate. D-Fructose 1,6-bisphosphate + H2O <=> D-Fructose 6-phosphate + Orthophosphate (R00762, EC 3.1.3.11). Catalysed by fructose-1,6-bisphosphatase I: fbp (T7867_11635).
Step 7: D-Fructose 6-phosphate + D-Glyceraldehyde 3-phosphate <=> D-Erythrose 4-phosphate + D-Xylulose 5-phosphate (R01067, EC 2.2.1.1). Catalysed by transketolase: T7867_17890, T7867_17895.
Step 8: D-Erythrose 4-phosphate + Glycerone phosphate => Sedoheptulose 1,7-bisphosphate. Sedoheptulose 1,7-bisphosphate <=> Glycerone phosphate + D-Erythrose 4-phosphate (R01829, EC 4.1.2.13). Catalysed by fructose-bisphosphate aldolase, class II: fbaA.
Step 9: From the product of step 7: D-Erythrose 4-phosphate + D-Fructose 6-phosphate => Sedoheptulose 7-phosphate + D-Glyceraldehyde 3-phosphate. Sedoheptulose 7-phosphate + D-Glyceraldehyde 3-phosphate <=> D-Erythrose 4-phosphate + D-Fructose 6-phosphate (R08575, EC 2.2.1.2). Catalysed by transaldolase: fsa (T7867_18735).
Step 10: From the product of step 8: Sedoheptulose 1,7-bisphosphate => Sedoheptulose 7-phosphate. Reaction R01845. No gene is listed for this step.
Step 11: Sedoheptulose 7-phosphate + D-Glyceraldehyde 3-phosphate <=> D-Ribose 5-phosphate + D-Xylulose 5-phosphate (R01641, EC 2.2.1.1). Catalysed by transketolase: T7867_17890, T7867_17895.
Step 12: D-Ribose 5-phosphate <=> D-Ribulose 5-phosphate (R01056, EC 5.3.1.6). Catalysed by ribose 5-phosphate isomerase B: rpiB (T7867_06565).
Step 13: From the product of step 11: D-Xylulose 5-phosphate => D-Ribulose 5-phosphate. D-Ribulose 5-phosphate <=> D-Xylulose 5-phosphate (R01529, EC 5.1.3.1). Catalysed by ribulose-phosphate 3-epimerase: rpe (T7867_15810).
Step 14: D-Ribulose 5-phosphate => D-Ribulose 1,5-bisphosphate. Reaction R01523. No gene is listed for this step.

## Further reactions
  Oxaloacetate => (S)-Malate. (S)-Malate + NAD+ <=> Oxaloacetate + NADH + H+ (R00342, EC 1.1.1.37). Catalysed by malate dehydrogenase: mdh (T7867_16760).
  Oxaloacetate => Phosphoenolpyruvate. ATP + Oxaloacetate <=> ADP + Phosphoenolpyruvate + CO2 (R00341, EC 4.1.1.49). Catalysed by phosphoenolpyruvate carboxykinase (ATP): pckA (T7867_14375).
